EMBL GEMs Nitratireductor pacificus pht 3B: Transport, Inner Membrane
Organism: Nitratireductor pacificus pht 3B
124 reactions and 102 genes.
The model file names no subsystems; reactions are grouped by the subsystem or pathway that their identifiers have in BiGG, VMH, KEGG or MetaCyc, so a group may be only a fragment of its pathway.

- 2-Acyl-sn-glycero-3-phosphoglycerol (n-C12:0) [periplasm] => 2-Acyl-sn-glycero-3-phosphoglycerol (n-C12:0) [cytosol]. 2-Acyl-sn-glycero-3-phosphoglycerol (n-C12:0) transporter via facilitated diffusion (periplasm), no gene assigned.
- 2-Acyl-sn-glycero-3-phosphoglycerol (n-C14:0) [periplasm] => 2-Acyl-sn-glycero-3-phosphoglycerol (n-C14:0) [cytosol]. 2-Acyl-sn-glycero-3-phosphoglycerol (n-C14:0) transporter via facilitated diffusion (periplasm), no gene assigned.
- 2-Acyl-sn-glycero-3-phosphoglycerol (n-C14:1) [periplasm] => 2-Acyl-sn-glycero-3-phosphoglycerol (n-C14:1) [cytosol]. 2-Acyl-sn-glycero-3-phosphoglycerol (n-C14:1) transporter via facilitated diffusion (periplasm), no gene assigned.
- 2-Acyl-sn-glycero-3-phosphoglycerol (n-C16:0) [periplasm] => 2-Acyl-sn-glycero-3-phosphoglycerol (n-C16:0) [cytosol]. 2-Acyl-sn-glycero-3-phosphoglycerol (n-C16:0) transporter via facilitated diffusion (periplasm), no gene assigned.
- 2-Acyl-sn-glycero-3-phosphoglycerol (n-C16:1) [periplasm] => 2-Acyl-sn-glycero-3-phosphoglycerol (n-C16:1) [cytosol]. 2-Acyl-sn-glycero-3-phosphoglycerol (n-C16:1) transporter via facilitated diffusion (periplasm), no gene assigned.
- 2-Acyl-sn-glycero-3-phosphoglycerol (n-C18:0) [periplasm] => 2-Acyl-sn-glycero-3-phosphoglycerol (n-C18:0) [cytosol]. 2-Acyl-sn-glycero-3-phosphoglycerol (n-C18:0) transporter via facilitated diffusion (periplasm), no gene assigned.
- 2-Acyl-sn-glycero-3-phosphoglycerol (n-C18:1) [periplasm] => 2-Acyl-sn-glycero-3-phosphoglycerol (n-C18:1) [cytosol]. 2-Acyl-sn-glycero-3-phosphoglycerol (n-C18:1) transporter via facilitated diffusion (periplasm), no gene assigned.
- H+ [periplasm] + 2-Dehydro-D-gluconate [periplasm] => H+ [cytosol] + 2-Dehydro-D-gluconate [cytosol]. 2DHGLCNkt tpp, no gene assigned.
- H+ [periplasm] + 3-Methylbutanoic acid [periplasm] => H+ [cytosol] + 3-Methylbutanoic acid [cytosol]. H+/Isovalerate symport (periplasm), encoded by WP_008597527.1.
- Sodium [periplasm] + 3-Methylbutanoic acid [periplasm] => Sodium [cytosol] + 3-Methylbutanoic acid [cytosol]. Na+/Isovalerate symport (periplasm), encoded by WP_008597527.1.
- H+ [periplasm] + 3-Oxoadipate [periplasm] <=> H+ [cytosol] + 3-Oxoadipate [cytosol]. 3OXOADPt LPAREN pp RPAREN, no gene assigned.
- H+ [periplasm] + 4-Hydroxyphenylacetate [periplasm] => H+ [cytosol] + 4-Hydroxyphenylacetate [cytosol]. 4 hydroxyphenylacetate transport in via proton symport periplasm, encoded by WP_008597161.1 or WP_008597268.1.
- Acetoacetate [periplasm] + H+ [periplasm] <=> Acetoacetate [cytosol] + H+ [cytosol]. Acetoacetate transport via proton symport  (periplasm), encoded by WP_008596069.1.
- Acetate [periplasm] + H+ [periplasm] <=> Acetate [cytosol] + H+ [cytosol]. Acetate reversible transport via proton symport (periplasm), encoded by WP_008597527.1.
- Acetate [periplasm] + Sodium [periplasm] <=> Acetate [cytosol] + Sodium [cytosol]. Na+/Acetate symport (periplasm), encoded by WP_008597527.1.
- 2-Oxoglutarate [periplasm] + H+ [periplasm] <=> 2-Oxoglutarate [cytosol] + H+ [cytosol]. 2-oxoglutarate reversible transport via symport (periplasm), encoded by WP_081582642.1.
- ATP [cytosol] + H2O [cytosol] + D-Alanyl-D-alanine [periplasm] => ADP [cytosol] + D-Alanyl-D-alanine [cytosol] + H+ [cytosol] + Phosphate [cytosol]. D-alanyl-D-alanine (DalaDala) transport via ABC system (periplasm), encoded by (WP_008599188.1 and WP_008599190.1 and WP_008599191.1 and WP_008599192.1 and WP_008599228.1) or (WP_008599190.1 and WP_008599191.1 and WP_008599192.1 and WP_008599227.1 and WP_008599228.1).
- L-Arabinose [cytosol] + H+ [periplasm] => H+ [cytosol] + L-Arabinose [periplasm]. L-arabinose transport via proton antiport (periplasm), encoded by WP_008596970.1 or WP_008597874.1.
- ATP [cytosol] + H2O [cytosol] + L-Arginine [periplasm] => ADP [cytosol] + L-Arginine [cytosol] + H+ [cytosol] + Phosphate [cytosol]. L-arginine transport via ABC system (periplasm) (EC 3.6.3.21), encoded by (WP_008595780.1 and WP_008596638.1) or (WP_008594269.1 and WP_008594271.1 and WP_008594273.1 and WP_040676631.1).
- Arsenite [cytosol] + Sodium [periplasm] => Sodium [cytosol] + Arsenite [periplasm]. Arsenite transporter via sodium antiport (periplasm), encoded by WP_008598924.1.
- ATP [cytosol] + H2O [cytosol] + L-Aspartate [periplasm] => ADP [cytosol] + L-Aspartate [cytosol] + H+ [cytosol] + Phosphate [cytosol]. L-aspartate transport via ABC system (periplasm) (EC 3.6.3.21), encoded by (WP_008594269.1 and WP_008594271.1 and WP_008594273.1 and WP_040676631.1) or (WP_008597375.1 and WP_008597376.1 and WP_008597378.1 and WP_040677778.1).
- H+ [periplasm] + Butanol [periplasm] <=> H+ [cytosol] + Butanol [cytosol]. Butanol transport via proton symport (periplasm), no gene assigned.
- Butyrate (n-C4:0) [periplasm] + H+ [periplasm] <=> Butyrate (n-C4:0) [cytosol] + H+ [cytosol]. Butyrate transport via proton symport, reversible (periplasm), encoded by WP_008596069.1 or WP_008597527.1.
- Butyrate (n-C4:0) [periplasm] + Sodium [periplasm] => Butyrate (n-C4:0) [cytosol] + Sodium [cytosol]. Butyrate transport via sodium symport (periplasm), encoded by WP_008597527.1.
- ATP [cytosol] + H2O [cytosol] + Cys-Gly [periplasm] => ADP [cytosol] + Cys-Gly [cytosol] + H+ [cytosol] + Phosphate [cytosol]. L-Cysteinylglycine (Cys-Gly) transport via ABC system (periplasm), encoded by (WP_008599188.1 and WP_008599190.1 and WP_008599191.1 and WP_008599192.1 and WP_008599228.1) or (WP_008599190.1 and WP_008599191.1 and WP_008599192.1 and WP_008599227.1 and WP_008599228.1).
- Choline [periplasm] + H+ [periplasm] => Choline [cytosol] + H+ [cytosol]. Choline transport via proton symport (periplasm), encoded by WP_008595489.1.
- CO2 [periplasm] <=> CO2 [cytosol]. CO2 transporter via diffusion (periplasm), spontaneous (no gene).
- D-Alanine [periplasm] + H+ [periplasm] => D-Alanine [cytosol] + H+ [cytosol]. D-alanine transport in via proton symport (periplasm), no gene assigned.
- Ethanol [periplasm] <=> Ethanol [cytosol]. Ethanol reversible transport via diffusion (periplasm), spontaneous (no gene).
- ATP [cytosol] + CoA [cytosol] + H+ [periplasm] + Isobutyrate [periplasm] => AMP [cytosol] + H+ [cytosol] + Diphosphate [cytosol] + Isobutyryl-CoA [cytosol]. Fatty-acid--CoA ligase (isobutanoate transport via vectoral Co-A coupling), encoded by WP_008597648.1.
- ATP [cytosol] + CoA [cytosol] + Butyrate (n-C4:0) [periplasm] + H+ [periplasm] => AMP [cytosol] + Butanoyl-CoA [cytosol] + H+ [cytosol] + Diphosphate [cytosol]. Fatty-acid--CoA ligase (butanoate transport via vectoral Co-A coupling), encoded by WP_008597648.1.
- ATP [cytosol] + CoA [cytosol] + H+ [periplasm] + 3-Methylbutanoic acid [periplasm] => AMP [cytosol] + H+ [cytosol] + Diphosphate [cytosol] + Isovaleryl-CoA [cytosol]. Fatty-acid--CoA ligase (isovalerate transport via vectoral Co-A coupling), encoded by WP_008597648.1.
- GTP [cytosol] + H2O [cytosol] + Fe2+ [periplasm] => Fe2+ [cytosol] + GDP [cytosol] + H+ [cytosol] + Phosphate [cytosol]. Iron (II) transport via ABC system (GTP) (periplasm), encoded by WP_008597005.1.
- GTP [cytosol] + H2O [cytosol] + Fe3+ [periplasm] => Fe3+ [cytosol] + GDP [cytosol] + H+ [cytosol] + Phosphate [cytosol]. Iron (III) transport via ABC system (GTP) (periplasm), encoded by WP_008597005.1.
- ATP [cytosol] + Enterochelin [cytosol] + H2O [cytosol] => ADP [cytosol] + H+ [cytosol] + Phosphate [cytosol] + Enterochelin [periplasm]. Enterochelin transport2 via ABC system periplasm, encoded by WP_008598628.1.
- ATP [cytosol] + H2O [cytosol] + Sn-Glycero-3-phosphocholine [periplasm] => ADP [cytosol] + Sn-Glycero-3-phosphocholine [cytosol] + H+ [cytosol] + Phosphate [cytosol]. Sn-glycerol-3-phosphocholine transport via ABC system (periplasm), encoded by (WP_008593551.1 and WP_008596409.1 and WP_040677316.1 and WP_040677319.1) or (WP_008595755.1 and WP_008596409.1 and WP_040677316.1 and WP_040677319.1) or (WP_008596409.1 and WP_008597674.1 and WP_040677316.1 and WP_040677319.1) or (WP_008596409.1 and WP_040677316.1 and WP_040677319.1 and WP_081582699.1).
- ATP [cytosol] + H2O [cytosol] + Sn-Glycero-3-phosphoethanolamine [periplasm] => ADP [cytosol] + Sn-Glycero-3-phosphoethanolamine [cytosol] + H+ [cytosol] + Phosphate [cytosol]. Sn-glycerol-3-phosphoethanolamine transport via ABC system (periplasm), encoded by (WP_008593551.1 and WP_008596409.1 and WP_040677316.1 and WP_040677319.1) or (WP_008595755.1 and WP_008596409.1 and WP_040677316.1 and WP_040677319.1) or (WP_008596409.1 and WP_008597674.1 and WP_040677316.1 and WP_040677319.1) or (WP_008596409.1 and WP_040677316.1 and WP_040677319.1 and WP_081582699.1).
- ATP [cytosol] + H2O [cytosol] + Glycerophosphoglycerol [periplasm] => ADP [cytosol] + Glycerophosphoglycerol [cytosol] + H+ [cytosol] + Phosphate [cytosol]. Sn-glycerol-3-phosphoglycerol transport via ABC system (periplasm), encoded by (WP_008593551.1 and WP_008596409.1 and WP_040677316.1 and WP_040677319.1) or (WP_008595755.1 and WP_008596409.1 and WP_040677316.1 and WP_040677319.1) or (WP_008596409.1 and WP_008597674.1 and WP_040677316.1 and WP_040677319.1) or (WP_008596409.1 and WP_040677316.1 and WP_040677319.1 and WP_081582699.1).
- D-Galacturonate [periplasm] + H+ [periplasm] <=> D-Galacturonate [cytosol] + H+ [cytosol]. D-galacturonate transport via proton symport, reversible (periplasm), no gene assigned.
- ATP [cytosol] + H2O [cytosol] + D-Glucose [periplasm] => ADP [cytosol] + D-Glucose [cytosol] + H+ [cytosol] + Phosphate [cytosol]. D-glucose transport via ABC system (periplasm) (EC 3.6.3.17), encoded by WP_008596432.1 and WP_008596433.1 and WP_008596434.1 and WP_008596435.1.
- D-Glucose [periplasm] + H+ [periplasm] => D-Glucose [cytosol] + H+ [cytosol]. D-glucose transport in via proton symport (periplasm), encoded by WP_008597849.1.
- ATP [cytosol] + H2O [cytosol] + L-Glutamine [periplasm] => ADP [cytosol] + L-Glutamine [cytosol] + H+ [cytosol] + Phosphate [cytosol]. L-glutamine transport via ABC system (periplasm) (EC 3.6.3.21), encoded by (WP_008595780.1 and WP_008596638.1) or (WP_008597386.1 and WP_008597387.1 and WP_086005966.1) or (WP_008597133.1 and WP_008597134.1 and WP_008597135.1 and WP_008597136.1 and WP_008597138.1).
- ATP [cytosol] + H2O [cytosol] + L-Glutamate [periplasm] => ADP [cytosol] + L-Glutamate [cytosol] + H+ [cytosol] + Phosphate [cytosol]. L-glutamate transport via ABC system (periplasm) (EC 3.6.3.21), encoded by (WP_008594269.1 and WP_008594271.1 and WP_008594273.1 and WP_040676631.1) or (WP_008597375.1 and WP_008597376.1 and WP_008597378.1 and WP_040677778.1).
- ATP [cytosol] + H2O [cytosol] + Glycine betaine [periplasm] => ADP [cytosol] + Glycine betaine [cytosol] + H+ [cytosol] + Phosphate [cytosol]. Glycine betaine transport via ABC system (periplasm), encoded by WP_008598585.1 and WP_008598587.1 and WP_008598588.1.
- ATP [cytosol] + H2O [cytosol] + Glycerol 2-phosphate [periplasm] => ADP [cytosol] + Glycerol 2-phosphate [cytosol] + H+ [cytosol] + Phosphate [cytosol]. Sn-Glycerol 2-phosphate transport via ABC system (periplasm), encoded by (WP_008593551.1 and WP_008596409.1 and WP_040677316.1 and WP_040677319.1) or (WP_008596409.1 and WP_008597674.1 and WP_040677316.1 and WP_040677319.1) or (WP_008596409.1 and WP_040677316.1 and WP_040677319.1 and WP_081582699.1).
- ATP [cytosol] + H2O [cytosol] + Glycerol 3-phosphate [periplasm] => ADP [cytosol] + Glycerol 3-phosphate [cytosol] + H+ [cytosol] + Phosphate [cytosol]. Sn-Glycerol 3-phosphate transport via ABC system (periplasm) (EC 3.6.3.20), encoded by (WP_008593551.1 and WP_008596409.1 and WP_040677316.1 and WP_040677319.1) or (WP_008595755.1 and WP_008596409.1 and WP_040677316.1 and WP_040677319.1) or (WP_008596409.1 and WP_008597674.1 and WP_040677316.1 and WP_040677319.1) or (WP_008596409.1 and WP_040677316.1 and WP_040677319.1 and WP_081582699.1).
- Glycerol [cytosol] <=> Glycerol [periplasm]. Glycerol transport via channel (periplasm), spontaneous (no gene).
- ATP [cytosol] + H2O [cytosol] + Reduced glutathione [periplasm] => ADP [cytosol] + Reduced glutathione [cytosol] + H+ [cytosol] + Phosphate [cytosol]. Reduced glutathione via ABC system (periplasm), encoded by (WP_008597177.1 and WP_008597179.1 and WP_008597181.1 and WP_008597182.1) or (WP_008597177.1 and WP_008597181.1 and WP_008597182.1 and WP_081582670.1).
- H2O [periplasm] <=> H2O [cytosol]. H2O transport via diffusion (periplasm), encoded by WP_040677741.1 (can also be spontaneous).
- H2 [periplasm] <=> H2 [cytosol]. Hydrogen transport diffusion (periplasm), spontaneous (no gene).
- 3-hydroxycinnamic acid [periplasm] + H+ [periplasm] <=> 3-hydroxycinnamic acid [cytosol] + H+ [cytosol]. 3-hydroxycinnamic acid transport via proton symport, reversible (periplasm), encoded by WP_008595737.1.
- H+ [periplasm] + Hexanoate (n-C6:0) [periplasm] <=> H+ [cytosol] + Hexanoate (n-C6:0) [cytosol]. Hexanoate transport via proton symport, reversible (periplasm), encoded by WP_008596069.1.
- ATP [cytosol] + H2O [cytosol] + L-Histidine [periplasm] => ADP [cytosol] + H+ [cytosol] + L-Histidine [cytosol] + Phosphate [cytosol]. L-histidine transport via ABC system (periplasm) (EC 3.6.3.21), encoded by (WP_008595780.1 and WP_008596638.1) or (WP_008594269.1 and WP_008594271.1 and WP_008594273.1 and WP_040676631.1) or (WP_008597133.1 and WP_008597134.1 and WP_008597135.1 and WP_008597136.1 and WP_008597138.1).
- 3-(3-hydroxy-phenyl)propionate [periplasm] + H+ [periplasm] <=> 3-(3-hydroxy-phenyl)propionate [cytosol] + H+ [cytosol]. 3-(3-hydroxyphenyl)propionate transport via proton symport, reversible (periplasm), encoded by WP_008595737.1.
- ATP [cytosol] + H2O [cytosol] + L-Isoleucine [periplasm] => ADP [cytosol] + H+ [cytosol] + L-Isoleucine [cytosol] + Phosphate [cytosol]. L-isoleucine transport via ABC system (periplasm), encoded by (WP_008594269.1 and WP_008594271.1 and WP_008594273.1 and WP_040676631.1) or (WP_008593122.1 and WP_008598940.1 and WP_008598944.1 and WP_040678685.1 and WP_086005986.1) or (WP_008595907.1 and WP_008598940.1 and WP_008598941.1 and WP_008598944.1 and WP_086005986.1).
- ATP [cytosol] + H2O [cytosol] + KDO(2)-lipid IV(A) [cytosol] => ADP [cytosol] + H+ [cytosol] + Phosphate [cytosol] + KDO(2)-lipid IV(A) [periplasm]. KDO(2)-lipid IV A transport via ABC system (periplasm), encoded by WP_008593636.1 or WP_008596775.1.
- ATP [cytosol] + H2O [cytosol] + L-Leucine [periplasm] => ADP [cytosol] + H+ [cytosol] + L-Leucine [cytosol] + Phosphate [cytosol]. L-leucine transport via ABC system (periplasm), encoded by (WP_008594269.1 and WP_008594271.1 and WP_008594273.1 and WP_040676631.1) or (WP_008598940.1 and WP_008598941.1 and WP_008598944.1 and WP_086005986.1) or (WP_008593122.1 and WP_008598940.1 and WP_008598944.1 and WP_040678685.1 and WP_086005986.1) or (WP_008595907.1 and WP_008598940.1 and WP_008598941.1 and WP_008598944.1 and WP_086005986.1) or (WP_008597133.1 and WP_008597134.1 and WP_008597135.1 and WP_008597136.1 and WP_008597138.1).
- Methanol [periplasm] <=> Methanol [cytosol]. Methanol reversible transport via diffusion (periplasm), spontaneous (no gene).
- ATP [cytosol] + H2O [cytosol] + L-Methionine [periplasm] => ADP [cytosol] + H+ [cytosol] + L-Methionine [cytosol] + Phosphate [cytosol]. L-methionine transport via ABC system (periplasm), encoded by WP_008594269.1 and WP_008594271.1 and WP_008594273.1 and WP_040676631.1.
- H+ [periplasm] + Nitrate [periplasm] => H+ [cytosol] + Nitrate [cytosol]. Nitrate transport in via proton symport (periplasm), encoded by WP_040678155.1.
- Formate [cytosol] + Oxalate [periplasm] <=> Oxalate [cytosol] + Formate [periplasm]. Oxalate:Formate antiporter (periplasm), encoded by WP_008593850.1.
- ATP [cytosol] + H2O [cytosol] + 1,2-didodecanoyl-sn-glycerol 3-phosphate [cytosol] => ADP [cytosol] + H+ [cytosol] + Phosphate [cytosol] + 1,2-didodecanoyl-sn-glycerol 3-phosphate [periplasm]. Phosphatidate transport via ABC system (n-C12:0, periplasm), encoded by WP_008593636.1 or WP_008596775.1.
- ATP [cytosol] + H2O [cytosol] + 1,2-ditetradecanoyl-sn-glycerol 3-phosphate [cytosol] => ADP [cytosol] + H+ [cytosol] + Phosphate [cytosol] + 1,2-ditetradecanoyl-sn-glycerol 3-phosphate [periplasm]. Phosphatidate transport via ABC system (n-C14:0, periplasm), encoded by WP_008593636.1 or WP_008596775.1.
- ATP [cytosol] + H2O [cytosol] + 1,2-ditetradec-7-enoyl-sn-glycerol 3-phosphate [cytosol] => ADP [cytosol] + H+ [cytosol] + Phosphate [cytosol] + 1,2-ditetradec-7-enoyl-sn-glycerol 3-phosphate [periplasm]. Phosphatidate transport via ABC system (n-C14:1, periplasm), encoded by WP_008593636.1 or WP_008596775.1.
- ATP [cytosol] + H2O [cytosol] + 1,2-dihexadecanoyl-sn-glycerol 3-phosphate [cytosol] => ADP [cytosol] + H+ [cytosol] + Phosphate [cytosol] + 1,2-dihexadecanoyl-sn-glycerol 3-phosphate [periplasm]. Phosphatidate transport via ABC system (n-C16:0, periplasm), encoded by WP_008593636.1 or WP_008596775.1.
- ATP [cytosol] + H2O [cytosol] + 1,2-dihexadec-9-enoyl-sn-glycerol 3-phosphate [cytosol] => ADP [cytosol] + H+ [cytosol] + Phosphate [cytosol] + 1,2-dihexadec-9-enoyl-sn-glycerol 3-phosphate [periplasm]. Phosphatidate transport via ABC system (n-C16:1, periplasm), encoded by WP_008593636.1 or WP_008596775.1.
- ATP [cytosol] + H2O [cytosol] + 1,2-dioctadecanoyl-sn-glycerol 3-phosphate [cytosol] => ADP [cytosol] + H+ [cytosol] + Phosphate [cytosol] + 1,2-dioctadecanoyl-sn-glycerol 3-phosphate [periplasm]. Phosphatidate transport via ABC system (n-C18:0, periplasm), encoded by WP_008593636.1 or WP_008596775.1.
- ATP [cytosol] + H2O [cytosol] + 1,2-dioctadec-11-enoyl-sn-glycerol 3-phosphate [cytosol] => ADP [cytosol] + H+ [cytosol] + Phosphate [cytosol] + 1,2-dioctadec-11-enoyl-sn-glycerol 3-phosphate [periplasm]. Phosphatidate transport via ABC system (n-C18:1, periplasm), encoded by WP_008593636.1 or WP_008596775.1.
- ATP [cytosol] + H2O [cytosol] + Phosphatidylethanolamine (didodecanoyl, n-C12:0) [cytosol] => ADP [cytosol] + H+ [cytosol] + Phosphate [cytosol] + Phosphatidylethanolamine (didodecanoyl, n-C12:0) [periplasm]. Phosphatidylethanolamine transport via ABC system (n-C12:0, periplasm), encoded by WP_008593636.1 or WP_008596775.1.
- ATP [cytosol] + H2O [cytosol] + Phosphatidylethanolamine (ditetradecanoyl, n-C14:0) [cytosol] => ADP [cytosol] + H+ [cytosol] + Phosphate [cytosol] + Phosphatidylethanolamine (ditetradecanoyl, n-C14:0) [periplasm]. Phosphatidylethanolamine transport via ABC system (n-C14:0, periplasm), encoded by WP_008593636.1 or WP_008596775.1.
- ATP [cytosol] + H2O [cytosol] + Phosphatidylethanolamine (ditetradec-7-enoyl, n-C14:1) [cytosol] => ADP [cytosol] + H+ [cytosol] + Phosphate [cytosol] + Phosphatidylethanolamine (ditetradec-7-enoyl, n-C14:1) [periplasm]. Phosphatidylethanolamine transport via ABC system (n-C14:1, periplasm), encoded by WP_008593636.1 or WP_008596775.1.
- ATP [cytosol] + H2O [cytosol] + Phosphatidylethanolamine (dihexadecanoyl, n-C16:0) [cytosol] => ADP [cytosol] + H+ [cytosol] + Phosphate [cytosol] + Phosphatidylethanolamine (dihexadecanoyl, n-C16:0) [periplasm]. Phosphatidylethanolamine transport via ABC system (n-C16:0, periplasm), encoded by WP_008593636.1 or WP_008596775.1.
- ATP [cytosol] + H2O [cytosol] + Phosphatidylethanolamine (dihexadec-9enoyl, n-C16:1) [cytosol] => ADP [cytosol] + H+ [cytosol] + Phosphate [cytosol] + Phosphatidylethanolamine (dihexadec-9enoyl, n-C16:1) [periplasm]. Phosphatidylethanolamine transport via ABC system (n-C16:1, periplasm), encoded by WP_008593636.1 or WP_008596775.1.
- ATP [cytosol] + H2O [cytosol] + Phosphatidylethanolamine (dioctadecanoyl, n-C18:0) [cytosol] => ADP [cytosol] + H+ [cytosol] + Phosphate [cytosol] + Phosphatidylethanolamine (dioctadecanoyl, n-C18:0) [periplasm]. Phosphatidylethanolamine transport via ABC system (n-C18:0, periplasm), encoded by WP_008593636.1 or WP_008596775.1.
- ATP [cytosol] + H2O [cytosol] + Phosphatidylethanolamine (dioctadec-11-enoyl, n-C18:1) [cytosol] => ADP [cytosol] + H+ [cytosol] + Phosphate [cytosol] + Phosphatidylethanolamine (dioctadec-11-enoyl, n-C18:1) [periplasm]. Phosphatidylethanolamine transport via ABC system (n-C18:1, periplasm), encoded by WP_008593636.1 or WP_008596775.1.
- ATP [cytosol] + H2O [cytosol] + Phosphatidylglycerol (didodecanoyl, n-C12:0) [cytosol] => ADP [cytosol] + H+ [cytosol] + Phosphate [cytosol] + Phosphatidylglycerol (didodecanoyl, n-C12:0) [periplasm]. Phosphatidylglycerol transport via ABC system (n-C12:0, periplasm), encoded by WP_008593636.1 or WP_008596775.1.
- ATP [cytosol] + H2O [cytosol] + Phosphatidylglycerol (ditetradecanoyl, n-C14:0) [cytosol] => ADP [cytosol] + H+ [cytosol] + Phosphate [cytosol] + Phosphatidylglycerol (ditetradecanoyl, n-C14:0) [periplasm]. Phosphatidylglycerol transport via ABC system (n-C14:0, periplasm), encoded by WP_008593636.1 or WP_008596775.1.
- ATP [cytosol] + H2O [cytosol] + Phosphatidylglycerol (ditetradec-7-enoyl, n-C14:1) [cytosol] => ADP [cytosol] + H+ [cytosol] + Phosphate [cytosol] + Phosphatidylglycerol (ditetradec-7-enoyl, n-C14:1) [periplasm]. Phosphatidylglycerol transport via ABC system (n-C14:1, periplasm), encoded by WP_008593636.1 or WP_008596775.1.
- ATP [cytosol] + H2O [cytosol] + Phosphatidylglycerol (dihexadecanoyl, n-C16:0) [cytosol] => ADP [cytosol] + H+ [cytosol] + Phosphate [cytosol] + Phosphatidylglycerol (dihexadecanoyl, n-C16:0) [periplasm]. Phosphatidylglycerol transport via ABC system (n-C16:0, periplasm), encoded by WP_008593636.1 or WP_008596775.1.
- ATP [cytosol] + H2O [cytosol] + Phosphatidylglycerol (dihexadec-9-enoyl, n-C16:1) [cytosol] => ADP [cytosol] + H+ [cytosol] + Phosphate [cytosol] + Phosphatidylglycerol (dihexadec-9-enoyl, n-C16:1) [periplasm]. Phosphatidylglycerol transport via ABC system (n-C16:1, periplasm), encoded by WP_008593636.1 or WP_008596775.1.
- ATP [cytosol] + H2O [cytosol] + Phosphatidylglycerol (dioctadecanoyl, n-C18:0) [cytosol] => ADP [cytosol] + H+ [cytosol] + Phosphate [cytosol] + Phosphatidylglycerol (dioctadecanoyl, n-C18:0) [periplasm]. Phosphatidylglycerol transport via ABC system (n-C18:0, periplasm), encoded by WP_008593636.1 or WP_008596775.1.
- ATP [cytosol] + H2O [cytosol] + Phosphatidylglycerol (dioctadec-11-enoyl, n-C18:1) [cytosol] => ADP [cytosol] + H+ [cytosol] + Phosphate [cytosol] + Phosphatidylglycerol (dioctadec-11-enoyl, n-C18:1) [periplasm]. Phosphatidylglycerol transport via ABC system (n-C18:1, periplasm), encoded by WP_008593636.1 or WP_008596775.1.
- ATP [cytosol] + H2O [cytosol] + Phosphatidylglycerophosphate (didodecanoyl, n-C12:0) [cytosol] => ADP [cytosol] + H+ [cytosol] + Phosphate [cytosol] + Phosphatidylglycerophosphate (didodecanoyl, n-C12:0) [periplasm]. Phosphatidylglycerophosphate transport via ABC system (n-C12:0, periplasm), encoded by WP_008593636.1 or WP_008596775.1.
- ATP [cytosol] + H2O [cytosol] + Phosphatidylglycerophosphate (ditetradecanoyl, n-C14:0) [cytosol] => ADP [cytosol] + H+ [cytosol] + Phosphate [cytosol] + Phosphatidylglycerophosphate (ditetradecanoyl, n-C14:0) [periplasm]. Phosphatidylglycerophosphate transport via ABC system (n-C14:0, periplasm), encoded by WP_008593636.1 or WP_008596775.1.
- ATP [cytosol] + H2O [cytosol] + Phosphatidylglycerophosphate (ditetradec-7-enoyl, n-C14:1) [cytosol] => ADP [cytosol] + H+ [cytosol] + Phosphate [cytosol] + Phosphatidylglycerophosphate (ditetradec-7-enoyl, n-C14:1) [periplasm]. Phosphatidylglycerophosphate transport via ABC system (n-C14:1, periplasm), encoded by WP_008593636.1 or WP_008596775.1.
- ATP [cytosol] + H2O [cytosol] + Phosphatidylglycerophosphate (dihexadecanoyl, n-C16:0) [cytosol] => ADP [cytosol] + H+ [cytosol] + Phosphate [cytosol] + Phosphatidylglycerophosphate (dihexadecanoyl, n-C16:0) [periplasm]. Phosphatidylglycerophosphate transport via ABC system (n-C16:0, periplasm), encoded by WP_008593636.1 or WP_008596775.1.
- ATP [cytosol] + H2O [cytosol] + Phosphatidylglycerophosphate (dihexadec-9-enoyl, n-C16:1) [cytosol] => ADP [cytosol] + H+ [cytosol] + Phosphate [cytosol] + Phosphatidylglycerophosphate (dihexadec-9-enoyl, n-C16:1) [periplasm]. Phosphatidylglycerophosphate transport via ABC system (n-C16:1, periplasm), encoded by WP_008593636.1 or WP_008596775.1.
- ATP [cytosol] + H2O [cytosol] + Phosphatidylglycerophosphate (dioctadecanoyl, n-C18:0) [cytosol] => ADP [cytosol] + H+ [cytosol] + Phosphate [cytosol] + Phosphatidylglycerophosphate (dioctadecanoyl, n-C18:0) [periplasm]. Phosphatidylglycerophosphate transport via ABC system (n-C18:0, periplasm), encoded by WP_008593636.1 or WP_008596775.1.
- ATP [cytosol] + H2O [cytosol] + Phosphatidylglycerophosphate (dioctadec-11-enoyl, n-C18:1) [cytosol] => ADP [cytosol] + H+ [cytosol] + Phosphate [cytosol] + Phosphatidylglycerophosphate (dioctadec-11-enoyl, n-C18:1) [periplasm]. Phosphatidylglycerophosphate transport via ABC system (n-C18:1, periplasm), encoded by WP_008593636.1 or WP_008596775.1.
- 3 Sodium [periplasm] + Phosphate [periplasm] => 3 Sodium [cytosol] + Phosphate [cytosol]. Phosphate transport in via three Na+ symporter (periplasm), encoded by WP_008593655.1.
- H2O [cytosol] + Diphosphate [cytosol] => 2 Phosphate [cytosol] + H+ [periplasm]. Inorganic diphosphatase (one proton translocation) (periplasm) (EC 3.6.1.1), encoded by WP_040676619.1.
- H+ [periplasm] + Propionate (n-C3:0) [periplasm] => H+ [cytosol] + Propionate (n-C3:0) [cytosol]. H+/Propionate symporter (periplasm), encoded by WP_008597527.1.
- Sodium [periplasm] + Propionate (n-C3:0) [periplasm] => Sodium [cytosol] + Propionate (n-C3:0) [cytosol]. Na+/Propionate symporter (periplasm), encoded by WP_008597527.1.
- ATP [cytosol] + H2O [cytosol] + L-Proline [periplasm] => ADP [cytosol] + H+ [cytosol] + Phosphate [cytosol] + L-Proline [cytosol]. L-proline transport via ABC system (periplasm), encoded by (WP_008598585.1 and WP_008598587.1 and WP_008598588.1) or (WP_008594269.1 and WP_008594271.1 and WP_008594273.1 and WP_040676631.1) or (WP_008597133.1 and WP_008597134.1 and WP_008597135.1 and WP_008597136.1 and WP_008597138.1).
- ATP [cytosol] + H2O [cytosol] + L-Prolinylglycine [periplasm] => ADP [cytosol] + H+ [cytosol] + Phosphate [cytosol] + L-Prolinylglycine [cytosol]. L-Prolinylglycine (Pro-Gly) transport via ABC system (periplasm), encoded by (WP_008599188.1 and WP_008599190.1 and WP_008599191.1 and WP_008599192.1 and WP_008599228.1) or (WP_008599190.1 and WP_008599191.1 and WP_008599192.1 and WP_008599227.1 and WP_008599228.1).
- ATP [cytosol] + H2O [cytosol] + Putrescine [periplasm] => ADP [cytosol] + H+ [cytosol] + Phosphate [cytosol] + Putrescine [cytosol]. Putrescine transport via ABC system (periplasm) (EC 3.6.3.31), encoded by WP_008593607.1 or (WP_008593736.1 and WP_008593738.1 and WP_008593740.1 and WP_008593742.1) or (WP_008595984.1 and WP_008597826.1 and WP_008597828.1 and WP_040677215.1).
- H+ [periplasm] + Pyruvate [periplasm] <=> H+ [cytosol] + Pyruvate [cytosol]. Pyruvate reversible transport via proton symport (periplasm), encoded by WP_008597527.1.
- Sodium [periplasm] + Pyruvate [periplasm] => Sodium [cytosol] + Pyruvate [cytosol]. Pyruvate transport via sodium symport, encoded by WP_008597527.1.
- ATP [cytosol] + H2O [cytosol] + D-Ribose [periplasm] => ADP [cytosol] + H+ [cytosol] + Phosphate [cytosol] + D-Ribose [cytosol]. D-ribose transport via ABC system (periplasm) (EC 3.6.3.17), encoded by WP_008596260.1 or (WP_008594110.1 and WP_008595498.1 and WP_040678402.1) or (WP_008594110.1 and WP_008598384.1 and WP_040678402.1).
- ATP [cytosol] + H2O [cytosol] + Salmochelin-S4 [cytosol] => ADP [cytosol] + H+ [cytosol] + Phosphate [cytosol] + Salmochelin-S4 [periplasm]. Salmochelin S4 transport via ABC system periplasm, encoded by WP_008598628.1.
- H+ [periplasm] + L-Serine [periplasm] <=> H+ [cytosol] + L-Serine [cytosol]. L-serine reversible transport via proton symport (periplasm), no gene assigned.
- D-tartrate [periplasm] <=> D-tartrate [cytosol]. D Tartrate facilitated transport periplasm, no gene assigned.
- H+ [periplasm] + 4-Hydroxybenzoate [periplasm] <=> 4-Hydroxybenzoate [cytosol] + H+ [cytosol]. UHBZ1t LPAREN pp RPAREN, no gene assigned.
- Urea [periplasm] <=> Urea [cytosol]. Urea transport via facilitate diffusion (periplasm), no gene assigned.
- ATP [cytosol] + H2O [cytosol] + L-Valine [periplasm] => ADP [cytosol] + H+ [cytosol] + Phosphate [cytosol] + L-Valine [cytosol]. L-valine transport via ABC system (periplasm), encoded by (WP_008594269.1 and WP_008594271.1 and WP_008594273.1 and WP_040676631.1) or (WP_008593122.1 and WP_008598940.1 and WP_008598944.1 and WP_040678685.1 and WP_086005986.1) or (WP_008595907.1 and WP_008598940.1 and WP_008598941.1 and WP_008598944.1 and WP_086005986.1).
- H+ [periplasm] + Vanillate [periplasm] <=> H+ [cytosol] + Vanillate [cytosol]. Vanillateproton symport transport, no gene assigned.
- H+ [periplasm] + Arsenate [periplasm] <=> Arsenate [cytosol] + H+ [cytosol]. Arsenate reversible transport via symport (periplasm), no gene assigned.
- Arsenate [cytosol] + Sodium [periplasm] => Sodium [cytosol] + Arsenate [periplasm]. Arsenate transporter via sodium antiport (periplasm), encoded by WP_008598924.1.
- ATP [cytosol] + H2O [cytosol] + L-Cysteine [periplasm] => ADP [cytosol] + L-Cysteine [cytosol] + H+ [cytosol] + Phosphate [cytosol]. L-cysteine uptake via ABC system (periplasm) (EC 3.6.3.21), encoded by WP_008597339.1 and WP_008598902.1 and WP_008598903.1.
- L-Cysteine [cytosol] => L-Cysteine [periplasm]. L-cysteine export via facilitated transport, encoded by WP_008593057.1 or WP_040678646.1.
- H+ [periplasm] + D Arabinose [periplasm] => H+ [cytosol] + D Arabinose [cytosol]. D-arabinose transport via proton symport (periplasm), no gene assigned.
- H+ [periplasm] + D Arabinose [cytosol] => H+ [cytosol] + D Arabinose [periplasm]. D-arabinose transport via proton antiport (periplasm), encoded by WP_008596970.1 or WP_008597582.1.
- H+ [cytosol] + Indole [cytosol] => H+ [periplasm] + Indole [periplasm]. Indole transport via proton symport, irreversible (periplasm), encoded by WP_008597301.1 or (WP_008596428.1 and WP_008597301.1) or (WP_008596428.1 and WP_008597301.1 and WP_008599203.1).
- H+ [periplasm] + Indole [periplasm] <=> H+ [cytosol] + Indole [cytosol]. Indole transport via proton symport, reversible (periplasm), no gene assigned.
- Lactose [cytosol] + H+ [periplasm] => H+ [cytosol] + Lactose [periplasm]. Lactose transport via proton aniport (periplasm), encoded by WP_008596970.1 or WP_008597874.1.
- H+ [periplasm] + Lactose [periplasm] <=> H+ [cytosol] + Lactose [cytosol]. Lactose transport via proton symport (periplasm), no gene assigned.
- ATP [cytosol] + H2O [cytosol] + L-Lysine [periplasm] => ADP [cytosol] + H+ [cytosol] + L-Lysine [cytosol] + Phosphate [cytosol]. L-lysine transport via ABC system (periplasm) (EC 3.6.3.21), encoded by (WP_008595780.1 and WP_008596638.1) or (WP_008596185.1 and WP_008597339.1 and WP_008597999.1 and WP_040678149.1).
- L-Lysine [cytosol] + H+ [periplasm] => H+ [cytosol] + L-Lysine [periplasm]. L-lysine transport out via proton antiport (cytoplasm to periplasm), encoded by WP_008597075.1.
- H+ [periplasm] + Melibiose [periplasm] => H+ [cytosol] + Melibiose [cytosol]. Melibiose transport in via symport (periplasm), no gene assigned.
- Melibiose [cytosol] + H+ [periplasm] => H+ [cytosol] + Melibiose [periplasm]. Melibiose transport in via antiport (periplasm), encoded by WP_008596970.1 or WP_008597874.1.
- ATP [cytosol] + H2O [cytosol] + Spermidine [periplasm] => ADP [cytosol] + H+ [cytosol] + Phosphate [cytosol] + Spermidine [cytosol]. Spermidine transport via ABC system (periplasm) (EC 3.6.3.31), encoded by WP_008595984.1 and WP_008597826.1 and WP_008597828.1 and WP_040677215.1.
- Spermidine [cytosol] + H+ [periplasm] => H+ [cytosol] + Spermidine [periplasm]. Spermidine transport out via proton antiport (periplasm), encoded by WP_008595068.1 and WP_040676860.1.
- ATP [cytosol] + H2O [cytosol] + L-Threonine [periplasm] => ADP [cytosol] + H+ [cytosol] + Phosphate [cytosol] + L-Threonine [cytosol]. L-threonine transport via ABC system (periplasm), encoded by WP_008595907.1 and WP_008598940.1 and WP_008598941.1 and WP_008598944.1 and WP_086005986.1.
- L-Threonine [cytosol] + H+ [periplasm] => H+ [cytosol] + L-Threonine [periplasm]. L-threonine efflux transport via proton antiport (periplasm), encoded by WP_008597878.1 or WP_040678649.1.

Genes: WP_008597527.1, WP_008597161.1, WP_008597268.1, WP_008596069.1, WP_081582642.1, WP_008599188.1, WP_008599190.1, WP_008599191.1, WP_008599192.1, WP_008599228.1, WP_008599227.1, WP_008596970.1, WP_008597874.1, WP_008595780.1, WP_008596638.1, WP_008594269.1, WP_008594271.1, WP_008594273.1, WP_040676631.1, WP_008598924.1, WP_008597375.1, WP_008597376.1, WP_008597378.1, WP_040677778.1, WP_008595489.1, WP_008597339.1, WP_008598902.1, WP_008598903.1, WP_008593057.1, WP_040678646.1, WP_008597582.1, WP_008597648.1, WP_008597005.1, WP_008598628.1, WP_008593551.1, WP_008596409.1, WP_040677316.1, WP_040677319.1, WP_008595755.1, WP_008597674.1, WP_081582699.1, WP_008596432.1, WP_008596433.1, WP_008596434.1, WP_008596435.1, WP_008597849.1, WP_008597386.1, WP_008597387.1, WP_086005966.1, WP_008597133.1, WP_008597134.1, WP_008597135.1, WP_008597136.1, WP_008597138.1, WP_008598585.1, WP_008598587.1, WP_008598588.1, WP_008597177.1, WP_008597179.1, WP_008597181.1, WP_008597182.1, WP_081582670.1, WP_040677741.1, WP_008595737.1, WP_008593122.1, WP_008598940.1, WP_008598944.1, WP_040678685.1, WP_086005986.1, WP_008595907.1, WP_008598941.1, WP_008597301.1, WP_008596428.1, WP_008599203.1, WP_008593636.1, WP_008596775.1, WP_008596185.1, WP_008597999.1, WP_040678149.1, WP_008597075.1, WP_040678155.1, WP_008593850.1, WP_008593655.1, WP_040676619.1, WP_008593607.1, WP_008593736.1, WP_008593738.1, WP_008593740.1, WP_008593742.1, WP_008595984.1, WP_008597826.1, WP_008597828.1, WP_040677215.1, WP_008596260.1, WP_008594110.1, WP_008595498.1, WP_040678402.1, WP_008598384.1, WP_008595068.1, WP_040676860.1, WP_008597878.1, WP_040678649.1